IMP biosynthesis via de novo pathway in Hyaloscypha bicolor E

Class: Purine metabolism. Proteins placed by automatic annotation (unreviewed entries).

Sub-pathway: 5-amino-1-(5-phospho-D-ribosyl)imidazole from N(2)-formyl-N(1)-(5-phospho-D-ribosyl)glycinamide
Step 1 of 2: phosphoribosylformylglycinamidine synthase (EC 6.3.5.3). Genes: K444DRAFT_572111 (A0A2J6SPJ9)
  N(2)-formyl-N(1)-(5-phospho-beta-D-ribosyl)glycinamide + L-glutamine + ATP + H2O = 2-formamido-N(1)-(5-O-phospho-beta-D-ribosyl)acetamidine + L-glutamate + ADP + phosphate + H(+) [RHEA:17129]
Step 2 of 2: phosphoribosylformylglycinamidine cyclo-ligase (EC 6.3.3.1); phosphoribosylamine--glycine ligase (EC 6.3.4.13). Genes: K444DRAFT_582239 (A0A2J6TP42)
  2-formamido-N(1)-(5-O-phospho-beta-D-ribosyl)acetamidine + ATP = 5-amino-1-(5-phospho-beta-D-ribosyl)imidazole + ADP + phosphate + H(+) [RHEA:23032]
  5-phospho-beta-D-ribosylamine + glycine + ATP = N(1)-(5-phospho-beta-D-ribosyl)glycinamide + ADP + phosphate + H(+) [RHEA:17453]

Sub-pathway: 5-amino-1-(5-phospho-D-ribosyl)imidazole-4-carboxylate from 5-amino-1-(5-phospho-D-ribosyl)imidazole (carboxylase route)
Step 1 of 1: phosphoribosylaminoimidazole carboxylase (EC 4.1.1.21). Genes: K444DRAFT_629073 (A0A2J6TC13)
  5-amino-1-(5-phospho-D-ribosyl)imidazole-4-carboxylate + H(+) = 5-amino-1-(5-phospho-beta-D-ribosyl)imidazole + CO2 [RHEA:10792]

Sub-pathway: 5-amino-1-(5-phospho-D-ribosyl)imidazole-4-carboxamide from 5-amino-1-(5-phospho-D-ribosyl)imidazole-4-carboxylate
Step 2 of 2: adenylosuccinate lyase (EC 4.3.2.2). Genes: K444DRAFT_608111 (A0A2J6TR80)
  (2S)-2-[5-amino-1-(5-phospho-beta-D-ribosyl)imidazole-4-carboxamido]succinate = 5-amino-1-(5-phospho-beta-D-ribosyl)imidazole-4-carboxamide + fumarate [RHEA:23920]
  N(6)-(1,2-dicarboxyethyl)-AMP = fumarate + AMP [RHEA:16853]

Sub-pathway: IMP from 5-formamido-1-(5-phospho-D-ribosyl)imidazole-4-carboxamide
Step 1 of 1: IMP cyclohydrolase (EC 3.5.4.10); phosphoribosylaminoimidazolecarboxamide formyltransferase (EC 2.1.2.3). Genes: K444DRAFT_543788 (A0A2J6SMR0)
  IMP + H2O = 5-formamido-1-(5-phospho-D-ribosyl)imidazole-4-carboxamide [RHEA:18445]
  (6R)-10-formyltetrahydrofolate + 5-amino-1-(5-phospho-beta-D-ribosyl)imidazole-4-carboxamide = 5-formamido-1-(5-phospho-D-ribosyl)imidazole-4-carboxamide + (6S)-5,6,7,8-tetrahydrofolate [RHEA:22192]

Not placed at a step:
Other members. Genes: K444DRAFT_539600 (A0A2J6SU79), K444DRAFT_650146 (A0A2J6TQC8)
